TGF-beta signaling pathway - Anopheles moucheti
KEGG pathway amou04350
Organism: Anopheles moucheti (Eukaryotes > Animals > Insects > Diptera)
Derived from the reference map by orthology, which does not show that the pathway is active here.
Only part of this genome's gene assignments is listed here.
Class: Environmental Information Processing > Signal transduction

Interactions and regulation (reference wiring, genes placed by orthology):
- Key: -> activation, -| inhibition, => induced expression, =| repressed expression, --- binding, -+- dissociation, ..> indirect effect, -/- lost interaction, ... state change.
- Actbeta -> tkv/sax
- tkv/sax -> Mad (phosphorylation)
- tkv/sax --- wit; fra
- Fe3+ --- 128309311 [TF]
- 128304793 [GREM] -| 128306500 [BMP7]
- 128306500 [BMP7] -> wit
- sog -| 128306500 [BMP7]
- Mad -> Med
- the complex of Med + Mad => emc
- rl -| Mad; Smox
- Smox -> Med
- 128297316 [TMEM53] -| Mad
- MAN1 -| Mad; Smox
- babo -> Smox (phosphorylation)
- Smurf -| babo
- Sara -+- Smox
- the complex of Med + Smox -> the complex of Dp + E2f2 + 128305446 [RBL1]
- the complex of 128299093 [SKP1] + Cul1 + 128304561 [RBX1] -| Smox
- 128300182 [SKI] --- the complex of HDAC1 + Sin3A
- the complex of 128300182 [SKI] + HDAC1 + Sin3A -| Med
- 128301829 [TGIF1] -| Smox
- Actbeta -> put
- sax -> Smox (phosphorylation)
- Rho1 -> 128306833 [ROCK1]
- mts/Pp2A-29B -> S6k (dephosphorylation)

Genes:
- 128299093: uncharacterized protein LOC128299093 [K03094]
- Cul1 (128301753): cullin 1 [K03347]
- Pp2A-29B (128301039): serine/threonine-protein phosphatase PP2A 65 kDa regulatory subunit isoform X1 [K03456]
- 128304561: RING-box protein 1A [K03868; EC 2.3.2.32]
- rl (128301501): mitogen-activated protein kinase ERK-A [K04371; EC 2.7.11.24]
- mts (128305546): serine/threonine-protein phosphatase PP2A [K04382; EC 3.1.3.16]
- nej (128307169): histone lysine acetyltransferase CREBBP [K04498; EC 2.3.1.48]
- Med (128310115): mothers against decapentaplegic homolog 4 [K04501]
- Rho1 (128301438): ras-like GTP-binding protein Rho1 isoform X1 [K04513]
- 128306833: rho-associated protein kinase 1 [K04514; EC 2.7.11.39]
- sog (128307347): chordin [K04657]
- wit (128300705): uncharacterized protein LOC128300705 [K04671; EC 2.7.11.30]
- babo (128300317): TGF-beta receptor type-1 [K04674; EC 2.7.11.30]
- sax (128300417): activin receptor type-1 isoform X1 [K04675; EC 2.7.11.30]
- Mad (128305755): mothers against decapentaplegic homolog 1 [K04676]
- Smurf (128309498): E3 ubiquitin-protein ligase SMURF2 [K04678; EC 2.3.2.26]
- Sara (128304424): MAD, mothers against decapentaplegic interacting protein [K04679]
- 128305446: retinoblastoma-like protein 1 [K04681]
- E2f2 (128303707): transcription factor E2F4/5 [K04682]
- Dp (128308308): transcription factor Dp-1 [K04683]
- S6k (128300240): ribosomal protein S6 kinase beta-2 [K04688; EC 2.7.11.1]
- HDAC1 (128305514): histone deacetylase HDAC1 [K06067; EC 3.5.1.98]
- fra (128302930): neogenin [K06766]
- Sin3A (128305653): paired amphipathic helix protein Sin3a [K11644]
- tkv (128301272): bone morphogenetic protein receptor type-1B isoform X1 [K13578; EC 2.7.11.30]
- put (128306562): activin receptor type-2A [K13596; EC 2.7.11.30]
- 128309311: transferrin-like [K14736]
- 128306500: protein 60A-like [K16621]
- emc (128302547): DNA-binding protein inhibitor ID, other [K17696]
- 128301829: homeobox protein TGIF1 [K19383]
- MAN1 (128305458): inner nuclear membrane protein Man1 [K19410]
- Actbeta (128306511): inhibin beta B chain [K22687]
- 128304793: gremlin [K23318]
- loh (128302694): thrombospondin type-1 domain-containing protein 4 [K23377]
- Smox (128301326): mothers against decapentaplegic homolog 3 [K23605]
- 128300182: Ski oncogene [K26503]
- 128297316: uncharacterized protein LOC128297316 [K28359]
